Lipopolysaccharide biosynthesis in Pseudomonas pohangensis

Class: Bacterial outer membrane biogenesis. Proteins placed by automatic annotation (unreviewed entries).

Member: 3-deoxy-8-phosphooctulonate synthase (EC 2.5.1.55). Genes: kdsA (SAMN05216296_2497, A0A1H2GRZ8)
  D-arabinose 5-phosphate + phosphoenolpyruvate + H2O = 3-deoxy-alpha-D-manno-2-octulosonate-8-phosphate + phosphate [RHEA:14053]
Member: Kdo2-lipid IVA acyltransferase (EC 2.3.1.241). Genes: lpxL (SAMN05216296_1255, A0A1H2F1T8)
  an alpha-Kdo-(2->4)-alpha-Kdo-(2->6)-lipid IVA + a fatty acyl-[ACP] = an alpha-Kdo-(2->4)-alpha-Kdo-(2->6)-(acyl)-lipid IVA + holo-[ACP] [RHEA:69396]
